Organism: Cardiobacterium valvarum. Proteins placed by automatic annotation (unreviewed entries).

Sub-pathway: L-glutamate 5-semialdehyde from L-glutamate
Step 1 of 2: glutamate 5-kinase (EC 2.7.2.11). Genes: proB (NCTC13294_00684, A0A381E2E4)
  L-glutamate + ATP = L-glutamyl 5-phosphate + ADP [RHEA:14877]
Step 2 of 2: glutamate-5-semialdehyde dehydrogenase (EC 1.2.1.41). Genes: proA (NCTC13294_00683, A0A381E294)
  L-glutamate 5-semialdehyde + phosphate + NADP(+) = L-glutamyl 5-phosphate + NADPH + H(+) [RHEA:19541]

Sub-pathway: L-proline from L-glutamate 5-semialdehyde
Step 1 of 1: pyrroline-5-carboxylate reductase (EC 1.5.1.2). Genes: proC (NCTC13294_02240, A0A381EE80)
  L-proline + NADP(+) = (S)-1-pyrroline-5-carboxylate + NADPH + 2 H(+) [RHEA:14109]
  L-proline + NAD(+) = (S)-1-pyrroline-5-carboxylate + NADH + 2 H(+) [RHEA:14105]

Pathway: L-proline biosynthesis (amino-acid biosynthesis) in Cardiobacterium valvarum.
